Organism: Microbacterium enclense. Proteins placed by automatic annotation (unreviewed entries).

Member: D-glycero-beta-D-manno-heptose-7-phosphate kinase (EC 2.7.1.167); D-glycero-beta-D-manno-heptose 1-phosphate adenylyltransferase (EC 2.7.7.70). Genes: hldE (SAMN05216418_1866, A0A1G6K6R4)
  D-glycero-beta-D-manno-heptose 7-phosphate + ATP = D-glycero-beta-D-manno-heptose 1,7-bisphosphate + ADP + H(+) [RHEA:27473]
  D-glycero-beta-D-manno-heptose 1-phosphate + ATP + H(+) = ADP-D-glycero-beta-D-manno-heptose + diphosphate [RHEA:27465]

Pathway: LPS core biosynthesis (bacterial outer membrane biogenesis) in Microbacterium enclense.
